Protein lipoylation via endogenous pathway in Flavobacterium araucananum

Class: Protein modification. Proteins placed by automatic annotation (unreviewed entries).

Sub-pathway: protein N(6)-(lipoyl)lysine from octanoyl-[acyl-carrier-protein]
Step 1 of 2: lipoyl(octanoyl) transferase (EC 2.3.1.181). Genes: lipB (B0A64_13440, A0A227P849)
  octanoyl-[ACP] + L-lysyl-[protein] = N(6)-octanoyl-L-lysyl-[protein] + holo-[ACP] + H(+) [RHEA:17665]
Step 2 of 2: lipoyl synthase (EC 2.8.1.8). Genes: lipA (B0A64_05435, A0A227PGC4)
  [[Fe-S] cluster scaffold protein carrying a second [4Fe-4S](2+) cluster] + N(6)-octanoyl-L-lysyl-[protein] + 2 oxidized [2Fe-2S]-[ferredoxin] + 2 S-adenosyl-L-methionine + 4 H(+) = [[Fe-S] cluster scaffold protein] + N(6)-[(R)-dihydrolipoyl]-L-lysyl-[protein] + 4 Fe(3+) + 2 hydrogen sulfide + 2 5'-deoxyadenosine + 2 L-methionine + 2 reduced [2Fe-2S]-[ferredoxin] [RHEA:16585]
